Vesicle trafficking > post-Golgi trafficking > vesicle tethering > RAB5-RAB7-dependent pathway > RAB5 nucleotide exchange factor (VPS9)
Helianthus annuus, MapMan bin assignment (PLAZA 5.0)

Identifier: 22.3.4.5.2
Parent bin: Vesicle trafficking > post-Golgi trafficking > vesicle tethering > RAB5-RAB7-dependent pathway

Genes assigned to this bin (2):
- HanXRQChr14g0440811
- HanXRQChr15g0496671
